Organism: Trichinella murrelli. Proteins placed by automatic annotation (unreviewed entries).

Member: cytochrome-c oxidase (EC 7.1.1.9). Genes: COX1 (I3W945), COI (Q9XM17), A0A2H4KI72
  4 Fe(II)-[cytochrome c] + O2 + 8 H(+)(in) = 4 Fe(III)-[cytochrome c] + 2 H2O + 4 H(+)(out) [RHEA:11436]
Other members. Genes: COX4I1 (T05_12955, A0A0V0TE67), T05_649 (A0A0V0U063), cco-2 (T05_804, A0A0V0U823)

Pathway: oxidative phosphorylation (energy metabolism) in Trichinella murrelli.
